EMBL GEMs Leuconostoc kimchii IMSNU 11154: Cofactor and Prosthetic Group Biosynthesis
Organism: Leuconostoc kimchii IMSNU 11154
69 reactions and 55 genes.
The model file names no subsystems; reactions are grouped by the subsystem or pathway that their identifiers have in BiGG, VMH, KEGG or MetaCyc, so a group may be only a fragment of its pathway.

1. 3,4-Dihydroxy-2-butanone-4-phosphate synthase, EC 4.1.99.12
   D-Ribulose 5-phosphate => 3,4-dihydroxy-2-butanone 4-phosphate + Formate + H+  (cytosol)
   Genes: WP_013104129.1

2. Riboflavin synthase, EC 2.5.1.78
   4-(1-D-Ribitylamino)-5-aminouracil + 3,4-dihydroxy-2-butanone 4-phosphate => 6,7-Dimethyl-8-(1-D-ribityl)lumazine + 2 H2O + Phosphate  (cytosol)
   Genes: WP_013104130.1 or (WP_013104128.1 and WP_013104130.1)

3. Riboflavin synthase, EC 2.5.1.9
   2 6,7-Dimethyl-8-(1-D-ribityl)lumazine => 4-(1-D-Ribitylamino)-5-aminouracil + Riboflavin  (cytosol)
   Genes: WP_013104130.1 or (WP_013104128.1 and WP_013104130.1)

4. Riboflavin kinase, EC 2.7.1.26
   ATP + Riboflavin => ADP + FMN + H+  (cytosol)
   Genes: WP_013103960.1

5. FMN adenylyltransferase, EC 2.7.7.2
   ATP + FMN + H+ => Flavin adenine dinucleotide oxidized + Diphosphate  (cytosol)
   Genes: WP_013103960.1

6. FMN reductase, EC 1.5.1.42
   FMN + H+ + Nicotinamide adenine dinucleotide - reduced => Reduced FMN + Nicotinamide adenine dinucleotide  (cytosol)
   Genes: WP_013102286.1 or WP_013103414.1

7. FMN reductase, EC 1.5.1.39
   FMN + H+ + Nicotinamide adenine dinucleotide phosphate - reduced => Reduced FMN + Nicotinamide adenine dinucleotide phosphate  (cytosol)
   Genes: WP_013102286.1

8. FAD reductase, EC 1.5.1.45
   Flavin adenine dinucleotide oxidized + H+ + Nicotinamide adenine dinucleotide - reduced => Flavin adenine dinucleotide reduced + Nicotinamide adenine dinucleotide  (cytosol)
   Genes: WP_013103156.1

9. Glutathione oxidoreductase, EC 1.8.1.7
   Oxidized glutathione + H+ + Nicotinamide adenine dinucleotide phosphate - reduced <=> 2 Reduced glutathione + Nicotinamide adenine dinucleotide phosphate  (cytosol)
   Genes: WP_003643772.1 or WP_013102970.1 or WP_013103332.1

10. GTP cyclohydrolase I, EC 3.5.4.16
   GTP + H2O => 2-Amino-4-hydroxy-6-(erythro-1,2,3-trihydroxypropyl)dihydropteridine triphosphate + Formate + H+  (cytosol)
   Genes: WP_013102352.1

11. Dihydroneopterin triphosphate pyrophosphatase, EC 3.6.1.67
   2-Amino-4-hydroxy-6-(erythro-1,2,3-trihydroxypropyl)dihydropteridine triphosphate + H2O => Dihydroneopterin monophosphate + H+ + Diphosphate  (cytosol)
   Genes: WP_013102461.1 or WP_013102914.1

12. Dihydroneopterin monophosphate dephosphorylase, EC 3.6.1.-
   Dihydroneopterin monophosphate + H2O => Dihydroneopterin + Phosphate  (cytosol)
   Genes: WP_013102914.1

13. Dihydroneopterin aldolase reversible, EC 4.1.2.25
   Dihydroneopterin <=> 6-hydroxymethyl dihydropterin + Glycolaldehyde  (cytosol)
   Genes: WP_013102354.1

14. 6-hydroxymethyl-dihydropterin pyrophosphokinase, EC 2.7.6.3
   6-hydroxymethyl dihydropterin + ATP => 6-hydroxymethyl-dihydropterin pyrophosphate + AMP + H+  (cytosol)
   Genes: WP_013102353.1

15. Dihydropteroate synthase, EC 2.5.1.15
   4-Aminobenzoate + 6-hydroxymethyl-dihydropterin pyrophosphate => Dihydropteroate + Diphosphate  (cytosol)
   Genes: WP_013102349.1

16. Dihydrofolate synthase, EC 6.3.2.17
   ATP + Dihydropteroate + L-Glutamate => ADP + 7,8-Dihydrofolate + H+ + Phosphate  (cytosol)
   Genes: WP_013103243.1 or WP_013104003.1

17. Dihydrofolate reductase, EC 1.5.1.3
   7,8-Dihydrofolate + H+ + Nicotinamide adenine dinucleotide phosphate - reduced <=> Nicotinamide adenine dinucleotide phosphate + 5,6,7,8-Tetrahydrofolate  (cytosol)
   Genes: WP_013104020.1

18. GTP cyclohydrolase II (25drapp), EC 3.5.4.25
   GTP + 3 H2O => 2,5-Diamino-6-(ribosylamino)-4-(3H)-pyrimidinone 5'-phosphate + Formate + 2 H+ + Diphosphate  (cytosol)
   Genes: WP_013104129.1

19. Diaminohydroxyphosphoribosylaminopryrimidine deaminase (25drapp), EC 3.5.4.26
   2,5-Diamino-6-(ribosylamino)-4-(3H)-pyrimidinone 5'-phosphate + H+ + H2O => 5-Amino-6-(5'-phosphoribosylamino)uracil + Ammonium  (cytosol)

20. 5-amino-6-(5-phosphoribosylamino)uracil reductase, EC 1.1.1.193
   5-Amino-6-(5'-phosphoribosylamino)uracil + H+ + Nicotinamide adenine dinucleotide phosphate - reduced => 5-Amino-6-(5'-phosphoribitylamino)uracil + Nicotinamide adenine dinucleotide phosphate  (cytosol)

21. Pyrimidine phosphatase, EC 3.1.3.-
   5-Amino-6-(5'-phosphoribitylamino)uracil + H2O => 4-(1-D-Ribitylamino)-5-aminouracil + Phosphate  (cytosol)

22. GTP diphosphokinase, EC 2.7.6.5
   ATP + GTP => AMP + Guanosine 3'-diphosphate 5'-triphosphate + H+  (cytosol)
   Genes: WP_013103875.1 or WP_041773611.1

23. Guanosine-5'-triphosphate,3'-diphosphate diphosphatase, EC 3.6.1.40
   Guanosine 3'-diphosphate 5'-triphosphate + H2O => H+ + Phosphate + Guanosine 3',5'-bis(diphosphate)  (cytosol)
   Genes: WP_013103112.1 or WP_013103494.1 or WP_013103496.1

24. Guanosine-3',5'-bis(diphosphate) 3'-diphosphatase, EC 3.1.7.2
   H2O + Guanosine 3',5'-bis(diphosphate) => GDP + Diphosphate  (cytosol)

25. Hydroxyethylthiazole kinase, EC 2.7.1.50
   4-Methyl-5-(2-hydroxyethyl)-thiazole + ATP => 4-Methyl-5-(2-phosphoethyl)-thiazole + ADP + H+  (cytosol)
   Genes: WP_013103156.1

26. Thiamine-phosphate diphosphorylase, EC 2.5.1.3
   2-Methyl-4-amino-5-hydroxymethylpyrimidine diphosphate + 4-Methyl-5-(2-phosphoethyl)-thiazole + H+ => Diphosphate + Thiamin monophosphate  (cytosol)
   Genes: WP_013102939.1 or WP_013103157.1 or WP_013103158.1

27. Thiamine-phosphate kinase, EC 2.7.4.16
   ATP + Thiamin monophosphate => ADP + Thiamine diphosphate  (cytosol)

28. Thiamin pyrophosphatase, EC 3.6.1.15
   H2O + Thiamine diphosphate => H+ + Phosphate + Thiamin monophosphate  (cytosol)
   Genes: WP_013102461.1

29. Acidphosphatase, EC 3.1.3.2
   2 H2O + Thiamine diphosphate => H+ + 2 Phosphate + Thiamin  (cytosol)

30. Hydroxymethylpyrimidine kinase (ATP), EC 2.7.1.49
   4-Amino-5-hydroxymethyl-2-methylpyrimidine + ATP => 4-Amino-2-methyl-5-phosphomethylpyrimidine + ADP + H+  (cytosol)
   Genes: WP_013102344.1 or WP_013103048.1 or WP_013103157.1

31. Phosphomethylpyrimidine kinase, EC 2.7.4.7
   4-Amino-2-methyl-5-phosphomethylpyrimidine + ATP => 2-Methyl-4-amino-5-hydroxymethylpyrimidine diphosphate + ADP  (cytosol)
   Genes: WP_013102344.1 or WP_013103048.1 or WP_013103157.1

32. 2-Methyl-4-amino-5-hydroxymethylpyrimidine diphosphatase
   2-Methyl-4-amino-5-hydroxymethylpyrimidine diphosphate + H2O => 4-Amino-2-methyl-5-phosphomethylpyrimidine + H+ + Phosphate  (cytosol)
   Genes: WP_013102461.1 or WP_041762835.1

33. Isochorismate synthase, EC 5.4.4.2
   Chorismate <=> Isochorismate  (cytosol)
   Genes: WP_013102342.1

34. Isopentenyl-diphosphate D-isomerase, EC 5.3.3.2
   Isopentenyl diphosphate <=> Dimethylallyl diphosphate  (cytosol)
   Genes: WP_013102452.1 or WP_013103037.1

35. Dimethylallyltranstransferase, EC 2.5.1.1
   Dimethylallyl diphosphate + Isopentenyl diphosphate => Geranyl diphosphate + Diphosphate  (cytosol)
   Genes: WP_013102664.1

36. Geranyltranstransferase, EC 2.5.1.10
   Geranyl diphosphate + Isopentenyl diphosphate => Farnesyl diphosphate + Diphosphate  (cytosol)
   Genes: WP_013102664.1

37. Octaprenyl pyrophosphate synthase, EC 2.5.1.90
   Farnesyl diphosphate + 5 Isopentenyl diphosphate => All-trans-Octaprenyl diphosphate + 5 Diphosphate  (cytosol)

38. 1,4-dihydroxy-2-naphthoate octaprenyltransferase
   1,4-Dihydroxy-2-naphthoate + All-trans-Octaprenyl diphosphate => 2-Demethylmenaquinone 8 + CO2 + H+ + Diphosphate  (cytosol)
   Genes: WP_013103607.1

39. S-adenosylmethione:2-demethylmenaquinone methyltransferase
   2-Demethylmenaquinone 8 + S-Adenosyl-L-methionine => S-Adenosyl-L-homocysteine + H+ + Menaquinone 8  (cytosol)
   Genes: WP_013103354.1

40. 3-methyl-2-oxobutanoate hydroxymethyltransferase, EC 2.1.2.11
   3-Methyl-2-oxobutanoate + H2O + 5,10-Methylenetetrahydrofolate => 2-Dehydropantoate + 5,6,7,8-Tetrahydrofolate  (cytosol)

41. 2-dehydropantoate 2-reductase, EC 1.1.1.169
   2-Dehydropantoate + H+ + Nicotinamide adenine dinucleotide phosphate - reduced => Nicotinamide adenine dinucleotide phosphate + (R)-Pantoate  (cytosol)
   Genes: WP_013103867.1

42. Pantothenate synthase, EC 6.3.2.1
   Beta-Alanine + ATP + (R)-Pantoate => AMP + H+ + (R)-Pantothenate + Diphosphate  (cytosol)

43. Pantothenate kinase, EC 2.7.1.33
   ATP + (R)-Pantothenate => D-4'-Phosphopantothenate + ADP + H+  (cytosol)
   Genes: WP_013103416.1

44. Phosphopantothenate-cysteine ligase, EC 6.3.2.5
   D-4'-Phosphopantothenate + CTP + L-Cysteine => N-((R)-4-Phosphopantothenoyl)-L-cysteine + CMP + H+ + Diphosphate  (cytosol)
   Genes: WP_013102402.1

45. Phosphopantothenoylcysteine decarboxylase, EC 4.1.1.36
   N-((R)-4-Phosphopantothenoyl)-L-cysteine + H+ => CO2 + Pantetheine 4'-phosphate  (cytosol)
   Genes: WP_013102402.1

46. Pantetheine-phosphate adenylyltransferase, EC 2.7.7.3
   ATP + H+ + Pantetheine 4'-phosphate => Dephospho-CoA + Diphosphate  (cytosol)
   Genes: WP_013102654.1

47. Dephospho-CoA kinase, EC 2.7.1.24
   ATP + Dephospho-CoA => ADP + Coenzyme A + H+  (cytosol)
   Genes: WP_013103213.1

48. NAD diphosphatase, EC 3.6.1.9
   H2O + Nicotinamide adenine dinucleotide => AMP + 2 H+ + NMN  (cytosol)
   Genes: WP_013102668.1

49. Nicotinamide-nucleotide adenylyltransferase, EC 2.7.7.18
   ATP + H+ + NMN => Nicotinamide adenine dinucleotide + Diphosphate  (cytosol)
   Genes: WP_013103275.1 or WP_041762724.1

50. NAD kinase, EC 2.7.1.23
   ATP + Nicotinamide adenine dinucleotide => ADP + H+ + Nicotinamide adenine dinucleotide phosphate  (cytosol)
   Genes: WP_013103876.1

51. NAD synthase (nh3), EC 6.3.1.5
   ATP + Deamino-NAD+ + Ammonium => AMP + H+ + Nicotinamide adenine dinucleotide + Diphosphate  (cytosol)
   Genes: WP_013102651.1

52. Ribosylnicotinamide kinase, EC 2.7.1.22
   ATP + N Ribosylnicotinamide C11H15N2O5 => ADP + H+ + NMN  (cytosol)
   Genes: WP_013102882.1 or WP_041762724.1

53. O-succinylbenzoate-CoA synthase, EC 4.2.1.113
   2-Succinyl-6-hydroxy-2,4-cyclohexadiene-1-carboxylate => H2O + O-Succinylbenzoate  (cytosol)
   Genes: WP_013102339.1

54. O-succinylbenzoate-CoA ligase, EC 6.2.1.26
   ATP + Coenzyme A + O-Succinylbenzoate => AMP + Diphosphate + O-Succinylbenzoyl-CoA  (cytosol)
   Genes: WP_013103312.1

55. Naphthoate synthase, EC 4.1.3.36
   O-Succinylbenzoyl-CoA => Coenzyme A + 1,4-Dihydroxy-2-naphthoate  (cytosol)
   Genes: WP_013102737.1

56. 4-Hydroxy-L-threonine kinase, EC 2.7.1
   4-Hydroxy-L-threonine + ATP => ADP + H+ + O-Phospho-4-hydroxy-L-threonine  (cytosol)

57. 4-Hydroxy-L-threonine synthase, EC 4.2.3.1
   H2O + O-Phospho-4-hydroxy-L-threonine => 4-Hydroxy-L-threonine + Phosphate  (cytosol)
   Genes: WP_013104106.1

58. D-alanine transaminase
   D-Alanine + Pyridoxal 5'-phosphate => Pyridoxamine 5'-phosphate + Pyruvate  (cytosol)
   Genes: WP_013104107.1

59. Hypothetical enyme, EC 3.1.3.74
   H2O + Pyridoxamine 5'-phosphate => Phosphate + Pyridoxamine  (cytosol)
   Genes: WP_013103301.1

60. Pyridoxamine 5'-phosphate oxidase, EC 1.4.3.5
   H2O + O2 + Pyridoxamine 5'-phosphate => Hydrogen peroxide + Ammonium + Pyridoxal 5'-phosphate  (cytosol)

61. Alanine transaminase
   L-Alanine + Pyridoxal 5'-phosphate => Pyridoxamine 5'-phosphate + Pyruvate  (cytosol)
   Genes: WP_013104107.1

62. 1-deoxy-D-xylulose 5-phosphate synthase, EC 2.2.1.7
   Glyceraldehyde 3-phosphate + H+ + Pyruvate => CO2 + 1-deoxy-D-xylulose 5-phosphate  (cytosol)

63. Thiazole phosphate synthesis
   ATP + L-Cysteine + 1-deoxy-D-xylulose 5-phosphate + L-Tyrosine => 4-Methyl-5-(2-phosphoethyl)-thiazole + L-Alanine + AMP + CO2 + H+ + H2O + Diphosphate + 4-Hydroxy-benzyl alcohol  (cytosol)
   Genes: WP_013102942.1

64. Pyridoxal 5-phosphate phosphatase, EC 3.1.3.74
   H2O + Pyridoxal 5'-phosphate => Phosphate + Pyridoxal  (cytosol)
   Genes: WP_013102693.1 or WP_013103301.1 or WP_041762835.1

65. Pyridoxal kinase, EC 2.7.1.35
   ATP + Pyridoxal => ADP + H+ + Pyridoxal 5'-phosphate  (cytosol)

66. Iron-sulfur cluster damage (peroxide, spontaneous)
   2 [4Fe-4S] iron-sulfur cluster + 2 H+ + Hydrogen peroxide => 2 [3Fe-4S] damaged iron-sulfur cluster + 2 Fe3+ + 2 H2O  (cytosol)
   Genes: none (spontaneous)

67. Iron-sulfur cluster repair
   [3Fe-4S] damaged iron-sulfur cluster + Fe2+ => [4Fe-4S] iron-sulfur cluster  (cytosol)

68. Pyridoxine 5-phosphate phosphatase, EC 3.1.3.74
   H2O + Pyridoxine 5'-phosphate => Phosphate + Pyridoxine  (cytosol)
   Genes: WP_013102693.1 or WP_013103301.1

69. Pyridoxine kinase, EC 2.7.1.35
   ATP + Pyridoxine => ADP + H+ + Pyridoxine 5'-phosphate  (cytosol)